L-proline degradation into L-glutamate in Pedobacter ginsengisoli

Class: Amino-acid degradation. Proteins placed by automatic annotation (unreviewed entries).

Sub-pathway: L-glutamate from L-proline
Step 2 of 2: L-glutamate gamma-semialdehyde dehydrogenase (EC 1.2.1.88). Genes: pruA (CPT03_21440, A0A2D1UB87)
  L-glutamate 5-semialdehyde + NAD(+) + H2O = L-glutamate + NADH + 2 H(+) [RHEA:30235]
